Glycerol degradation via glycerol kinase pathway in Acidovorax delafieldii 2AN

Class: Polyol metabolism. Proteins placed by automatic annotation (unreviewed entries).

Sub-pathway: sn-glycerol 3-phosphate from glycerol
Step 1 of 1: glycerol kinase (EC 2.7.1.30). Genes: glpK (AcdelDRAFT_0793, C5T1L3)
  glycerol + ATP = sn-glycerol 3-phosphate + ADP + H(+) [RHEA:21644]
